Molybdopterin biosynthesis in Halobacterium jilantaiense

Class: Cofactor biosynthesis. Proteins placed by automatic annotation (unreviewed entries).

Member: GTP 3',8-cyclase (EC 4.1.99.22). Genes: moaA (SAMN04487945_1514, A0A1I0PBR4)
  GTP + AH2 + S-adenosyl-L-methionine = (8S)-3',8-cyclo-7,8-dihydroguanosine 5'-triphosphate + 5'-deoxyadenosine + L-methionine + A + H(+) [RHEA:49576]
Member: cyclic pyranopterin monophosphate synthase (EC 4.6.1.17). Genes: moaC (SAMN04487945_0108, A0A1I0MJX4)
  (8S)-3',8-cyclo-7,8-dihydroguanosine 5'-triphosphate = cyclic pyranopterin phosphate + diphosphate [RHEA:49580]
